One subsystem of EMBL GEMs Acinetobacter ursingii DSM 16037 CIP 107286, a genome-scale metabolic model of Acinetobacter ursingii DSM 16037 CIP 107286: 11 reactions and 14 genes.
The model file names no subsystems; reactions are grouped by the subsystem or pathway that their identifiers have in BiGG, VMH, KEGG or MetaCyc, so a group may be only a fragment of its pathway.

1. Oxoglutarate dehydrogenase (dihydrolipoamide S-succinyltransferase), EC 2.3.1.61
   Coenzyme A + S Succinyldihydrolipoamide → Succinyl-CoA + Dihydrolipoamide  (cytosol)
   Genes: WP_004990702.1

2. Succinyl-CoA synthetase (ADP-forming), EC 6.2.1.5
   ATP + Coenzyme A + Succinate ⇌ ADP + Phosphate + Succinyl-CoA  (cytosol)
   Genes: WP_004990694.1 and WP_004990698.1

3. Fumarase, EC 4.2.1.2
   Fumarate + H2O ⇌ L-Malate  (cytosol)
   Genes: WP_004987817.1 or WP_004992634.1

4. Malate dehydrogenase, EC 1.1.1.37
   L-Malate + Nicotinamide adenine dinucleotide ⇌ H+ + Nicotinamide adenine dinucleotide - reduced + Oxaloacetate  (cytosol)
   Genes: WP_004985458.1

5. Citrate synthase, EC 2.3.3.3
   Acetyl-CoA + H2O + Oxaloacetate → Citrate + Coenzyme A + H+  (cytosol)
   Genes: WP_004990720.1

6. Aconitase, EC 4.2.1.3
   Citrate ⇌ Isocitrate  (cytosol)
   Genes: WP_004988048.1 or WP_004990850.1

7. Aconitase (half-reaction B, Isocitrate hydro-lyase), EC 4.2.1.3
   Cis-Aconitate + H2O ⇌ Isocitrate  (cytosol)
   Genes: WP_004988048.1 or WP_004990850.1

8. Isocitrate dehydrogenase (NADP), EC 1.1.1.42
   Isocitrate + Nicotinamide adenine dinucleotide phosphate ⇌ 2-Oxoglutarate + CO2 + Nicotinamide adenine dinucleotide phosphate - reduced  (cytosol)
   Genes: WP_004987058.1 or WP_004987064.1

9. 2-Oxogluterate dehydrogenase, EC 2.3.1.61
   2-Oxoglutarate + Coenzyme A + Nicotinamide adenine dinucleotide → CO2 + Nicotinamide adenine dinucleotide - reduced + Succinyl-CoA  (cytosol)
   Genes: WP_004990700.1 and WP_004990702.1 and WP_004990703.1

10. Aconitase (half-reaction A, Citrate hydro-lyase), EC 4.2.1.3
   Citrate ⇌ Cis-Aconitate + H2O  (cytosol)
   Genes: WP_004988048.1 or WP_004990850.1

11. Citrate lyase, EC 4.1.3.6
   Citrate → Acetate + Oxaloacetate  (cytosol)
   Genes: WP_004987232.1

Subsystem: Citric Acid Cycle